A KEGG organism pathway
Organism: Micromonospora maris (Prokaryotes > Bacteria > Actinomycetota > Micromonospora)
Derived from the reference map by orthology, which does not show that the pathway is active here.

## Reaction sequence 1
Step 1: L-Aspartate => 4-Phospho-L-aspartate. ATP + L-Aspartate <=> ADP + 4-Phospho-L-aspartate (R00480, EC 2.7.2.4). Catalysed by aspartate kinase: VAB18032_03170.
Step 2: 4-Phospho-L-aspartate => L-Aspartate 4-semialdehyde. L-Aspartate 4-semialdehyde + Orthophosphate + NADP+ <=> 4-Phospho-L-aspartate + NADPH + H+ (R02291, EC 1.2.1.11). Catalysed by aspartate-semialdehyde dehydrogenase: VAB18032_29131, VAB18032_03165.
Step 3: L-Aspartate 4-semialdehyde => (2S,4S)-4-Hydroxy-2,3,4,5-tetrahydrodipicolinate. L-Aspartate 4-semialdehyde + Pyruvate <=> (2S,4S)-4-Hydroxy-2,3,4,5-tetrahydrodipicolinate + H2O (R10147, EC 4.3.3.7). Catalysed by 4-hydroxy-tetrahydrodipicolinate synthase: VAB18032_19790, VAB18032_12055.
Step 4: (2S,4S)-4-Hydroxy-2,3,4,5-tetrahydrodipicolinate => 2,3,4,5-Tetrahydrodipicolinate. 2,3,4,5-Tetrahydrodipicolinate + NAD+ + H2O <=> (2S,4S)-4-Hydroxy-2,3,4,5-tetrahydrodipicolinate + NADH + H+ (R04198, EC 1.17.1.8). Catalysed by 4-hydroxy-tetrahydrodipicolinate reductase: VAB18032_12020. Alternatively: 2,3,4,5-Tetrahydrodipicolinate + NADP+ + H2O <=> (2S,4S)-4-Hydroxy-2,3,4,5-tetrahydrodipicolinate + NADPH + H+ (R04199, EC 1.17.1.8). Catalysed by 4-hydroxy-tetrahydrodipicolinate reductase: VAB18032_12020.
Step 5: 2,3,4,5-Tetrahydrodipicolinate => N-Succinyl-2-L-amino-6-oxoheptanedioate. Succinyl-CoA + 2,3,4,5-Tetrahydrodipicolinate + H2O <=> CoA + N-Succinyl-2-L-amino-6-oxoheptanedioate (R04365, EC 2.3.1.117). Catalysed by 2,3,4,5-tetrahydropyridine-2,6-dicarboxylate N-succinyltransferase: VAB18032_00245.
Step 6: N-Succinyl-2-L-amino-6-oxoheptanedioate <=> N-Succinyl-LL-2,6-diaminoheptanedioate. N-Succinyl-LL-2,6-diaminoheptanedioate + 2-Oxoglutarate <=> N-Succinyl-2-L-amino-6-oxoheptanedioate + L-Glutamate (R04475, EC 2.6.1.17). Catalysed by acetylornithine/N-succinyldiaminopimelate aminotransferase: argD (VAB18032_15235); N-succinyldiaminopimelate aminotransferase: VAB18032_00820, VAB18032_22265.
Step 7: N-Succinyl-LL-2,6-diaminoheptanedioate => LL-2,6-Diaminoheptanedioate. N-Succinyl-LL-2,6-diaminoheptanedioate + H2O <=> Succinate + LL-2,6-Diaminoheptanedioate (R02734, EC 3.5.1.18). Catalysed by succinyl-diaminopimelate desuccinylase: VAB18032_00240.
Step 8: LL-2,6-Diaminoheptanedioate <=> meso-2,6-Diaminoheptanedioate (R02735, EC 5.1.1.7). Catalysed by diaminopimelate epimerase: VAB18032_12370.
Step 9: meso-2,6-Diaminoheptanedioate => L-Lysine. meso-2,6-Diaminoheptanedioate <=> L-Lysine + CO2 (R00451, EC 4.1.1.20). Catalysed by diaminopimelate decarboxylase: VAB18032_29706, VAB18032_24945.

## Further reactions
* 2-Oxoadipate <=> L-2-Aminoadipate. L-2-Aminoadipate + 2-Oxoglutarate <=> 2-Oxoadipate + L-Glutamate (R01939, EC 2.6.1.39). Catalysed by 2-aminoadipate transaminase: VAB18032_03915, VAB18032_18075, VAB18032_04415.
* meso-2,6-Diaminoheptanedioate => UDP-N-acetylmuramoyl-L-alanyl-gamma-D-glutamyl-meso-2,6-diaminopimelate. ATP + UDP-N-acetylmuramoyl-L-alanyl-D-glutamate + meso-2,6-Diaminoheptanedioate <=> ADP + Orthophosphate + UDP-N-acetylmuramoyl-L-alanyl-gamma-D-glutamyl-meso-2,6-diaminopimelate (R02788, EC 6.3.2.13). Catalysed by UDP-N-acetylmuramoyl-L-alanyl-D-glutamate--2,6-diaminopimelate ligase: VAB18032_26821.
* UDP-N-acetylmuramoyl-L-alanyl-gamma-D-glutamyl-meso-2,6-diaminopimelate => UDP-N-acetylmuramoyl-L-alanyl-D-glutamyl-6-carboxy-L-lysyl-D-alanyl-D-alanine. ATP + UDP-N-acetylmuramoyl-L-alanyl-gamma-D-glutamyl-meso-2,6-diaminopimelate + D-Alanyl-D-alanine <=> ADP + Orthophosphate + UDP-N-acetylmuramoyl-L-alanyl-D-glutamyl-6-carboxy-L-lysyl-D-alanyl-D-alanine (R04617, EC 6.3.2.10). Catalysed by UDP-N-acetylmuramoyl-tripeptide--D-alanyl-D-alanine ligase: VAB18032_26816.
* L-Homoserine <=> L-Aspartate 4-semialdehyde. L-Homoserine + NAD+ <=> L-Aspartate 4-semialdehyde + NADH + H+ (R01773, EC 1.1.1.3). Catalysed by homoserine dehydrogenase: VAB18032_29701.
* L-Homoserine <=> L-Aspartate 4-semialdehyde. L-Homoserine + NADP+ <=> L-Aspartate 4-semialdehyde + NADPH + H+ (R01775, EC 1.1.1.3). Catalysed by homoserine dehydrogenase: VAB18032_29701.

## Compounds on the reference map, across all species
Acetyl-CoA; 2-Oxoglutarate; L-Lysine; L-Aspartate; L-Homoserine; 2-Oxoadipate; L-Aspartate 4-semialdehyde; N6-(L-1,3-Dicarboxypropyl)-L-lysine; LL-2,6-Diaminoheptanedioate; meso-2,6-Diaminoheptanedioate; L-2-Aminoadipate; (R)-2-Hydroxybutane-1,2,4-tricarboxylate; 4-Phospho-L-aspartate; L-2-Amino-6-oxoheptanedioate; 2,3,4,5-Tetrahydrodipicolinate; (Z)-But-1-ene-1,2,4-tricarboxylate; L-2-Aminoadipate 6-semialdehyde; N6-Acetyl-LL-2,6-diaminoheptanedioate; N-Succinyl-LL-2,6-diaminoheptanedioate; N-Succinyl-2-L-amino-6-oxoheptanedioate; UDP-N-acetylmuramoyl-L-alanyl-gamma-D-glutamyl-meso-2,6-diaminopimelate; UDP-N-acetylmuramoyl-L-alanyl-D-glutamyl-6-carboxy-L-lysyl-D-alanyl-D-alanine; alpha-Aminoadipoyl-S-acyl enzyme; N-Acetyl-L-2-amino-6-oxopimelate; L-2-Aminoadipate adenylate; Homoisocitrate; L-Pyrrolysine; LysW-gamma-L-alpha-aminoadipate; LysW-gamma-L-alpha-aminoadipyl 6-phosphate; LysW-gamma-L-alpha-aminoadipate 6-semialdehyde; LysW-gamma-L-lysine; (2S,4S)-4-Hydroxy-2,3,4,5-tetrahydrodipicolinate; (2R,3R)-3-Methylornithine; (2R,3R)-3-Methylornithinyl-N6-lysine; (2R,3R)-3-Methylglutamyl-5-semialdehyde-N6-lysine

Name of this pathway: Lysine biosynthesis - Micromonospora maris
KEGG pathway vma00300
Class: Metabolism > Amino acid metabolism

## Modules complete in this genome
* Lysine biosynthesis, succinyl-DAP pathway, aspartate => lysine (M00016)

## Related pathways
* Glycolysis / Gluconeogenesis; Citrate cycle (TCA cycle); Alanine, aspartate and glutamate metabolism; Glycine, serine and threonine metabolism; Lysine degradation; Peptidoglycan biosynthesis; Pyruvate metabolism
